# Cellular respiration > oxidative phosphorylation > cytochrome c oxidase complex > accessory assembly components

Organism: Prasinoderma coloniale
Source: MapMan bin assignment (PLAZA 5.0)

Cellular respiration > oxidative phosphorylation > cytochrome c oxidase complex > accessory assembly components > component COX11 (1):
PRCOL_00006103

Cellular respiration > oxidative phosphorylation > cytochrome c oxidase complex > accessory assembly components > component COX15 (1):
PRCOL_00000259

Cellular respiration > oxidative phosphorylation > cytochrome c oxidase complex > accessory assembly components > component COX19 (1):
PRCOL_00001792

Cellular respiration > oxidative phosphorylation > cytochrome c oxidase complex > accessory assembly components > component SURF1 (1):
- PRCOL_00002102

Cellular respiration > oxidative phosphorylation > cytochrome c oxidase complex > accessory assembly components > metallochaperone component HCC/SCO1 (1):
- PRCOL_00006689

Identifier: 2.4.5.2
Parent bin: Cellular respiration > oxidative phosphorylation > cytochrome c oxidase complex
Child terms with annotated genes: Cellular respiration > oxidative phosphorylation > cytochrome c oxidase complex > accessory assembly components > component COX11 (1); Cellular respiration > oxidative phosphorylation > cytochrome c oxidase complex > accessory assembly components > component COX15 (1); Cellular respiration > oxidative phosphorylation > cytochrome c oxidase complex > accessory assembly components > component COX19 (1); Cellular respiration > oxidative phosphorylation > cytochrome c oxidase complex > accessory assembly components > component SURF1 (1); Cellular respiration > oxidative phosphorylation > cytochrome c oxidase complex > accessory assembly components > metallochaperone component HCC/SCO1 (1)
